Nitrogen metabolism in Corynebacterium atypicum R2070
Subsystem of EMBL GEMs Corynebacterium atypicum R2070, a genome-scale metabolic model of Corynebacterium atypicum R2070. It holds 5 reactions and 3 genes.
The model file names no subsystems; reactions are grouped by the subsystem or pathway that their identifiers have in BiGG, VMH, KEGG or MetaCyc, so a group may be only a fragment of its pathway.

reaction | equation | compartment | EC | gene rule | PMID
ALLTN: Allantoinase | Allantoin + H2O → Allantoate + H+ | cytosol | 3.5.2.5 | - | -
GLYCL_2: GLYCL 2 | CO2 + 5,10-Methylenetetrahydrofolate + NADH + Ammonium → Glycine + NAD+ + 5,6,7,8-Tetrahydrofolate | cytosol | 2.1.2.10 | WP_038608306.1 | -
H2CO3D: Carboxylic acid dissociation | CO2 + H2O ⇌ Carbonic acid | cytosol | - | WP_038608538.1 | -
NTRIR4pp: Nitrite Reductase (Menaquinole-8, periplasm) | 3 Menaquinol 8 [cytosol] + 2 H+ [periplasm] + Nitrite [periplasm] → 3 Menaquinone 8 [cytosol] + 2 H2O [periplasm] + Ammonium [periplasm] | several | - | - | -
UGLYCH: Ureidoglycolate hydrolase | 2 H+ + H2O + (-)-Ureidoglycolate → CO2 + Glyoxylate + 2 Ammonium | cytosol | 3.5.3.19 | WP_038605408.1 | -

Genes: WP_038608306.1, WP_038608538.1, WP_038605408.1